RNA processing > organelle machinery > RNA modification > C-to-U RNA editing > PPR-type RNA editing factor activities > RNA editing factor (MEF14)
Triticum aestivum, MapMan bin assignment (PLAZA 5.0)

Identifier: 16.11.3.3.4.12
Parent bin: RNA processing > organelle machinery > RNA modification > C-to-U RNA editing > PPR-type RNA editing factor activities

Genes assigned to this bin (3):
- LOC123086079 (uncharacterized LOC123086079)
- LOC123091846 (uncharacterized LOC123091846)
- LOC123096989 (uncharacterized LOC123096989)
